Organism: Eremothecium sinecaudum. Proteins placed by automatic annotation (unreviewed entries).

Sub-pathway: succinate from succinyl-CoA (ligase route)
Step 1 of 1: succinate--CoA ligase (ADP-forming) (EC 6.2.1.5). Genes: AW171_hschr42201 (A0A0X8HRV1), AW171_hschr74009 (A0A120K2M5)
  succinate + ATP + CoA = succinyl-CoA + ADP + phosphate [RHEA:17661]

Sub-pathway: fumarate from succinate (eukaryal route)
Step 1 of 1: succinate dehydrogenase (EC 1.3.5.1). Genes: AW171_hschr52954 (A0A0X8HT74), AW171_hschr84799 (A0A0X8HWF2)
  a quinone + succinate = fumarate + a quinol [RHEA:40523]

Pathway: tricarboxylic acid cycle (carbohydrate metabolism) in Eremothecium sinecaudum.
